Organism: Beta vulgaris subsp. vulgaris
Source: MapMan bin assignment (MapMan store resource 534)

Reader (4):
bv2_036020_nmug, bv3_056220_tirq, bv3_059680_euso, bv8_181150_pemc

MapMan bin: RNA processing > RNA modification > mRNA methylation > N6-methyladenosine methylation reading
Identifier: 16.2.5.2
Parent bin: RNA processing > RNA modification > mRNA methylation
Child terms with annotated genes: RNA processing > RNA modification > mRNA methylation > N6-methyladenosine methylation reading > methylation reader (ECT) (4)
